Organism: Phototrophicus methaneseepsis. Proteins placed by automatic annotation (unreviewed entries).

Sub-pathway: 2-oxobutanoate from pyruvate
Step 1 of 3: (R)-citramalate synthase (EC 2.3.3.21). Genes: G4Y79_14970 (A0A7S8E618)
  pyruvate + acetyl-CoA + H2O = (3R)-citramalate + CoA + H(+) [RHEA:19045]

Sub-pathway: L-isoleucine from 2-oxobutanoate
Step 1 of 4: acetolactate synthase (EC 2.2.1.6). Genes: ilvN (G4Y79_14940, A0A7S8ID54), ilvB (G4Y79_14935, A0A7S8IDN8)
  2 pyruvate + H(+) = (2S)-2-acetolactate + CO2 [RHEA:25249]
Step 2 of 4: ketol-acid reductoisomerase (NADP(+)) (EC 1.1.1.86); ketol-acid reductoisomerase [NAD(P)(+)] (EC 1.1.1.383). Genes: ilvC (G4Y79_14945, A0A7S8IBZ6)
  (2R)-2,3-dihydroxy-3-methylbutanoate + NADP(+) = (2S)-2-acetolactate + NADPH + H(+) [RHEA:22068]
  (2R,3R)-2,3-dihydroxy-3-methylpentanoate + NADP(+) = (S)-2-ethyl-2-hydroxy-3-oxobutanoate + NADPH + H(+) [RHEA:13493]
Step 3 of 4: dihydroxy-acid dehydratase (EC 4.2.1.9). Genes: ilvD (G4Y79_24230, A0A7S8IES4)
  (2R)-2,3-dihydroxy-3-methylbutanoate = 3-methyl-2-oxobutanoate + H2O [RHEA:24809]
  (2R,3R)-2,3-dihydroxy-3-methylpentanoate = (S)-3-methyl-2-oxopentanoate + H2O [RHEA:27694]
Step 4 of 4: branched-chain-amino-acid transaminase (EC 2.6.1.42). Genes: ilvE (G4Y79_14930, A0A7S8ICY5)
  L-leucine + 2-oxoglutarate = 4-methyl-2-oxopentanoate + L-glutamate [RHEA:18321]
  L-isoleucine + 2-oxoglutarate = (S)-3-methyl-2-oxopentanoate + L-glutamate [RHEA:24801]
  L-valine + 2-oxoglutarate = 3-methyl-2-oxobutanoate + L-glutamate [RHEA:24813]

Not placed at a step:
Other members. Genes: G4Y79_09870 (A0A7S8IGE3)

Pathway: L-isoleucine biosynthesis (amino-acid biosynthesis) in Phototrophicus methaneseepsis.
